Organism: Thalassobaculum litoreum DSM 18839. Proteins placed by automatic annotation (unreviewed entries).

Sub-pathway: phosphatidylethanolamine from CDP-diacylglycerol
Step 2 of 2: phosphatidylserine decarboxylase (EC 4.1.1.65). Genes: psd (SAMN05660686_00092, A0A8G2BDR3)
  a 1,2-diacyl-sn-glycero-3-phospho-L-serine + H(+) = a 1,2-diacyl-sn-glycero-3-phosphoethanolamine + CO2 [RHEA:20828]

Pathway: phosphatidylethanolamine biosynthesis (phospholipid metabolism) in Thalassobaculum litoreum DSM 18839.
